# BRAT1
Organism: Homo sapiens
Evidence: text mining, prediction, high-throughput screens or automatic expansion of pathway diagrams; not curated as such by hand
Identifier: Q6PJG6
Protein name: Integrator complex assembly factor BRAT1

Text-mined or predicted regulation:
- Transcription factors without a cited paper, each regulates transcription of BRAT1: CTCF, E2F4, EGR1, ESR1, ETS1, FOS, FOXA1, STAT1, TFAP2C [PAZAR, DoRothEA confidence D]